1,4-dihydroxy-2-naphthoate biosynthesis in Actinophytocola algeriensis

Class: Quinol/quinone metabolism. Proteins placed by automatic annotation (unreviewed entries).

Sub-pathway: 1,4-dihydroxy-2-naphthoate from chorismate
Step 2 of 7: 2-succinyl-5-enolpyruvyl-6-hydroxy-3-cyclohexene-1-carboxylic-acid synthase (EC 2.2.1.9). Genes: menD (FHR82_008130, A0A7W7QE56)
  isochorismate + 2-oxoglutarate + H(+) = 5-enolpyruvoyl-6-hydroxy-2-succinyl-cyclohex-3-ene-1-carboxylate + CO2 [RHEA:25593]
Step 4 of 7: o-succinylbenzoate synthase (EC 4.2.1.113). Genes: menC (FHR82_000681, A0A7W7VBY2)
  (1R,6R)-6-hydroxy-2-succinyl-cyclohexa-2,4-diene-1-carboxylate = 2-succinylbenzoate + H2O [RHEA:10196]
Step 6 of 7: 1,4-dihydroxy-2-naphthoyl-CoA synthase (EC 4.1.3.36). Genes: menB (FHR82_008128, A0A7W7QE07)
  2-succinylbenzoyl-CoA + H(+) = 1,4-dihydroxy-2-naphthoyl-CoA + H2O [RHEA:26562]

Not placed at a step:
Other members. Genes: FHR82_001642 (A0A7W7Q1U7)
